# Carubv10013361m.g targets

Organism: Capsella rubella
Source: PlantRegMap
Method: promoter scan with the factor's binding motif, no further support

Genes with the motif in their promoter (739):
Carubv10000028m.g, Carubv10000033m.g, Carubv10000056m.g, Carubv10000110m.g, Carubv10000132m.g, Carubv10000139m.g, Carubv10000197m.g, Carubv10000274m.g, Carubv10000358m.g, Carubv10000371m.g, Carubv10000546m.g, Carubv10000569m.g, Carubv10000602m.g, Carubv10000691m.g, Carubv10000714m.g, Carubv10000727m.g, Carubv10000763m.g, Carubv10000773m.g, Carubv10000857m.g, Carubv10000871m.g, Carubv10000910m.g, Carubv10000912m.g, Carubv10000944m.g, Carubv10000954m.g, Carubv10000968m.g,
Carubv10001058m.g, Carubv10001070m.g, Carubv10001078m.g, Carubv10001170m.g, Carubv10001190m.g, Carubv10001202m.g, Carubv10001223m.g, Carubv10001305m.g, Carubv10001320m.g, Carubv10001321m.g, Carubv10001342m.g, Carubv10001411m.g, Carubv10001450m.g, Carubv10001480m.g, Carubv10001498m.g, Carubv10001574m.g, Carubv10001581m.g, Carubv10001592m.g, Carubv10001620m.g, Carubv10001631m.g, Carubv10001643m.g, Carubv10001663m.g, Carubv10001673m.g, Carubv10001678m.g, Carubv10001687m.g,
Carubv10001740m.g, Carubv10001770m.g, Carubv10001781m.g, Carubv10001789m.g, Carubv10001819m.g, Carubv10001882m.g, Carubv10001883m.g, Carubv10001893m.g, Carubv10001894m.g, Carubv10001942m.g, Carubv10001944m.g, Carubv10002046m.g, Carubv10002089m.g, Carubv10002093m.g, Carubv10002115m.g, Carubv10002121m.g, Carubv10002167m.g, Carubv10002195m.g, Carubv10002204m.g, Carubv10002235m.g, Carubv10002236m.g, Carubv10002260m.g, Carubv10002268m.g, Carubv10002289m.g, Carubv10002371m.g,
Carubv10002390m.g, Carubv10002443m.g, Carubv10002457m.g, Carubv10002476m.g, Carubv10002567m.g, Carubv10002576m.g, Carubv10002639m.g, Carubv10002670m.g, Carubv10002674m.g, Carubv10002738m.g, Carubv10002741m.g, Carubv10002744m.g, Carubv10002774m.g, Carubv10002848m.g, Carubv10002980m.g, Carubv10002991m.g, Carubv10003036m.g, Carubv10003056m.g, Carubv10003059m.g, Carubv10003075m.g, Carubv10003109m.g, Carubv10003205m.g, Carubv10003301m.g, Carubv10003413m.g, Carubv10003476m.g,
Carubv10003479m.g, Carubv10003502m.g, Carubv10003511m.g, Carubv10003529m.g, Carubv10003530m.g, Carubv10003539m.g, Carubv10003553m.g, Carubv10003627m.g, Carubv10003671m.g, Carubv10003692m.g, Carubv10003754m.g, Carubv10003791m.g, Carubv10003793m.g, Carubv10003860m.g, Carubv10003890m.g, Carubv10003996m.g, Carubv10004041m.g, Carubv10004060m.g, Carubv10004080m.g, Carubv10004094m.g, Carubv10004128m.g, Carubv10004150m.g, Carubv10004162m.g, Carubv10004188m.g, Carubv10004202m.g,
Carubv10004310m.g, Carubv10004340m.g, Carubv10004376m.g, Carubv10004423m.g, Carubv10004491m.g, Carubv10004522m.g, Carubv10004527m.g, Carubv10004550m.g, Carubv10004583m.g, Carubv10004584m.g, Carubv10004792m.g, Carubv10004843m.g, Carubv10004879m.g, Carubv10004934m.g, Carubv10004966m.g, Carubv10004998m.g, Carubv10005017m.g, Carubv10005189m.g, Carubv10005196m.g, Carubv10005223m.g, Carubv10005227m.g, Carubv10005234m.g, Carubv10005256m.g, Carubv10005274m.g, Carubv10005331m.g,
Carubv10005339m.g, Carubv10005351m.g, Carubv10005371m.g, Carubv10005407m.g, Carubv10005434m.g, Carubv10005476m.g, Carubv10005567m.g, Carubv10005579m.g, Carubv10005749m.g, Carubv10005750m.g, Carubv10005753m.g, Carubv10005775m.g, Carubv10005793m.g, Carubv10005801m.g, Carubv10005824m.g, Carubv10005851m.g, Carubv10005878m.g, Carubv10005887m.g, Carubv10006067m.g, Carubv10006098m.g, Carubv10006123m.g, Carubv10006174m.g, Carubv10006183m.g, Carubv10006210m.g, Carubv10006238m.g,
Carubv10006308m.g, Carubv10006501m.g, Carubv10006522m.g, Carubv10006560m.g, Carubv10006573m.g, Carubv10006686m.g, Carubv10006709m.g, Carubv10006786m.g, Carubv10006796m.g, Carubv10006810m.g, Carubv10006842m.g, Carubv10006844m.g, Carubv10006886m.g, Carubv10006916m.g, Carubv10006988m.g, Carubv10007027m.g, Carubv10007034m.g, Carubv10007159m.g, Carubv10007215m.g, Carubv10007234m.g, Carubv10007263m.g, Carubv10007287m.g, Carubv10007322m.g, Carubv10007450m.g, Carubv10007460m.g,
Carubv10007476m.g, Carubv10007556m.g, Carubv10007580m.g, Carubv10007593m.g, Carubv10007607m.g, Carubv10007731m.g, Carubv10007752m.g, Carubv10007774m.g, Carubv10007814m.g, Carubv10007872m.g, Carubv10007888m.g, Carubv10007889m.g, Carubv10007960m.g, Carubv10007999m.g, Carubv10008192m.g, Carubv10008272m.g, Carubv10008277m.g, Carubv10008321m.g, Carubv10008360m.g, Carubv10008424m.g, Carubv10008490m.g, Carubv10008567m.g, Carubv10008593m.g, Carubv10008626m.g, Carubv10008635m.g,
Carubv10008695m.g, Carubv10008700m.g, Carubv10008721m.g, Carubv10008825m.g, Carubv10008849m.g, Carubv10008871m.g, Carubv10008902m.g, Carubv10008932m.g, Carubv10008940m.g, Carubv10008969m.g, Carubv10009024m.g, Carubv10009080m.g, Carubv10009122m.g, Carubv10009137m.g, Carubv10009147m.g, Carubv10009165m.g, Carubv10009177m.g, Carubv10009237m.g, Carubv10009265m.g, Carubv10009313m.g, Carubv10009388m.g, Carubv10009422m.g, Carubv10009459m.g, Carubv10009471m.g, Carubv10009495m.g,
Carubv10009518m.g, Carubv10009526m.g, Carubv10009530m.g, Carubv10009542m.g, Carubv10009620m.g, Carubv10009622m.g, Carubv10009627m.g, Carubv10009628m.g, Carubv10009687m.g, Carubv10009694m.g, Carubv10009734m.g, Carubv10009754m.g, Carubv10009808m.g, Carubv10009818m.g, Carubv10009842m.g, Carubv10009920m.g, Carubv10009989m.g, Carubv10010000m.g, Carubv10010078m.g, Carubv10010099m.g, Carubv10010102m.g, Carubv10010140m.g, Carubv10010230m.g, Carubv10010231m.g, Carubv10010238m.g,
Carubv10010299m.g, Carubv10010334m.g, Carubv10010364m.g, Carubv10010416m.g, Carubv10010422m.g, Carubv10010423m.g, Carubv10010497m.g, Carubv10010693m.g, Carubv10010715m.g, Carubv10010750m.g, Carubv10010933m.g, Carubv10010969m.g, Carubv10011006m.g, Carubv10011010m.g, Carubv10011035m.g, Carubv10011046m.g, Carubv10011049m.g, Carubv10011262m.g, Carubv10011284m.g, Carubv10011312m.g, Carubv10011321m.g, Carubv10011324m.g, Carubv10011417m.g, Carubv10011512m.g, Carubv10011569m.g,
Carubv10011614m.g, Carubv10011670m.g, Carubv10011762m.g, Carubv10011780m.g, Carubv10011811m.g, Carubv10011820m.g, Carubv10011865m.g, Carubv10011996m.g, Carubv10012030m.g, Carubv10012043m.g, Carubv10012088m.g, Carubv10012104m.g, Carubv10012118m.g, Carubv10012132m.g, Carubv10012201m.g, Carubv10012258m.g, Carubv10012364m.g, Carubv10012404m.g, Carubv10012424m.g, Carubv10012472m.g, Carubv10012505m.g, Carubv10012543m.g, Carubv10012580m.g, Carubv10012606m.g, Carubv10012615m.g,
Carubv10012661m.g, Carubv10012803m.g, Carubv10012846m.g, Carubv10012963m.g, Carubv10013008m.g, Carubv10013016m.g, Carubv10013060m.g, Carubv10013075m.g, Carubv10013115m.g, Carubv10013156m.g, Carubv10013167m.g, Carubv10013180m.g, Carubv10013210m.g, Carubv10013296m.g, Carubv10013302m.g, Carubv10013361m.g, Carubv10013363m.g, Carubv10013384m.g, Carubv10013387m.g, Carubv10013400m.g, Carubv10013424m.g, Carubv10013454m.g, Carubv10013460m.g, Carubv10013512m.g, Carubv10013555m.g,
Carubv10013624m.g, Carubv10013627m.g, Carubv10013738m.g, Carubv10013766m.g, Carubv10013823m.g, Carubv10013863m.g, Carubv10013875m.g, Carubv10013897m.g, Carubv10013910m.g, Carubv10014054m.g, Carubv10014071m.g, Carubv10014110m.g, Carubv10014157m.g, Carubv10014239m.g, Carubv10014314m.g, Carubv10014340m.g, Carubv10014345m.g, Carubv10014371m.g, Carubv10014378m.g, Carubv10014502m.g, Carubv10014585m.g, Carubv10014735m.g, Carubv10014799m.g, Carubv10014822m.g, Carubv10014931m.g,
Carubv10014985m.g, Carubv10014988m.g, Carubv10015015m.g, Carubv10015071m.g, Carubv10015079m.g, Carubv10015123m.g, Carubv10015290m.g, Carubv10015294m.g, Carubv10015322m.g, Carubv10015355m.g, Carubv10015377m.g, Carubv10015413m.g, Carubv10015417m.g, Carubv10015426m.g, Carubv10015491m.g, Carubv10015520m.g, Carubv10015523m.g, Carubv10015576m.g, Carubv10015757m.g, Carubv10015762m.g, Carubv10015828m.g, Carubv10015835m.g, Carubv10015900m.g, Carubv10015934m.g, Carubv10015959m.g,
Carubv10015961m.g, Carubv10015974m.g, Carubv10015979m.g, Carubv10016001m.g, Carubv10016012m.g, Carubv10016018m.g, Carubv10016023m.g, Carubv10016037m.g, Carubv10016260m.g, Carubv10016263m.g, Carubv10016299m.g, Carubv10016324m.g, Carubv10016393m.g, Carubv10016463m.g, Carubv10016485m.g, Carubv10016499m.g, Carubv10016542m.g, Carubv10016599m.g, Carubv10016621m.g, Carubv10016762m.g, Carubv10016771m.g, Carubv10016786m.g, Carubv10016796m.g, Carubv10016807m.g, Carubv10016814m.g,
Carubv10016852m.g, Carubv10016876m.g, Carubv10016883m.g, Carubv10016903m.g, Carubv10016910m.g, Carubv10016961m.g, Carubv10016963m.g, Carubv10016964m.g, Carubv10017037m.g, Carubv10017040m.g, Carubv10017044m.g, Carubv10017083m.g, Carubv10017128m.g, Carubv10017136m.g, Carubv10017150m.g, Carubv10017161m.g, Carubv10017174m.g, Carubv10017197m.g, Carubv10017209m.g, Carubv10017252m.g, Carubv10017275m.g, Carubv10017296m.g, Carubv10017312m.g, Carubv10017327m.g, Carubv10017384m.g,
Carubv10017512m.g, Carubv10017574m.g, Carubv10017587m.g, Carubv10017619m.g, Carubv10017722m.g, Carubv10017853m.g, Carubv10017876m.g, Carubv10017914m.g, Carubv10017952m.g, Carubv10017975m.g, Carubv10017992m.g, Carubv10018036m.g, Carubv10018149m.g, Carubv10018193m.g, Carubv10018233m.g, Carubv10018255m.g, Carubv10018261m.g, Carubv10018265m.g, Carubv10018268m.g, Carubv10018282m.g, Carubv10018314m.g, Carubv10018339m.g, Carubv10018376m.g, Carubv10018606m.g, Carubv10018623m.g,
Carubv10018636m.g, Carubv10018681m.g, Carubv10018699m.g, Carubv10018737m.g, Carubv10018794m.g, Carubv10018882m.g, Carubv10018980m.g, Carubv10019016m.g, Carubv10019020m.g, Carubv10019027m.g, Carubv10019045m.g, Carubv10019078m.g, Carubv10019102m.g, Carubv10019123m.g, Carubv10019148m.g, Carubv10019196m.g, Carubv10019282m.g, Carubv10019391m.g, Carubv10019591m.g, Carubv10019615m.g, Carubv10019625m.g, Carubv10019629m.g, Carubv10019635m.g, Carubv10019636m.g, Carubv10019660m.g,
Carubv10019674m.g, Carubv10019728m.g, Carubv10019803m.g, Carubv10019859m.g, Carubv10019860m.g, Carubv10019871m.g, Carubv10019887m.g, Carubv10019938m.g, Carubv10019949m.g, Carubv10019989m.g, Carubv10020003m.g, Carubv10020024m.g, Carubv10020051m.g, Carubv10020123m.g, Carubv10020178m.g, Carubv10020187m.g, Carubv10020234m.g, Carubv10020272m.g, Carubv10020421m.g, Carubv10020425m.g, Carubv10020504m.g, Carubv10020517m.g, Carubv10020551m.g, Carubv10020583m.g, Carubv10020596m.g,
Carubv10020679m.g, Carubv10020709m.g, Carubv10020717m.g, Carubv10020797m.g, Carubv10020820m.g, Carubv10020844m.g, Carubv10020889m.g, Carubv10020949m.g, Carubv10020954m.g, Carubv10020998m.g, Carubv10021009m.g, Carubv10021038m.g, Carubv10021056m.g, Carubv10021075m.g, Carubv10021183m.g, Carubv10021372m.g, Carubv10021413m.g, Carubv10021509m.g, Carubv10021543m.g, Carubv10021557m.g, Carubv10021631m.g, Carubv10021639m.g, Carubv10021654m.g, Carubv10021674m.g, Carubv10021708m.g,
Carubv10021779m.g, Carubv10021785m.g, Carubv10021984m.g, Carubv10021985m.g, Carubv10021995m.g, Carubv10022014m.g, Carubv10022016m.g, Carubv10022111m.g, Carubv10022128m.g, Carubv10022168m.g, Carubv10022205m.g, Carubv10022271m.g, Carubv10022289m.g, Carubv10022455m.g, Carubv10022516m.g, Carubv10022618m.g, Carubv10022668m.g, Carubv10022678m.g, Carubv10022705m.g, Carubv10022724m.g, Carubv10022731m.g, Carubv10022763m.g, Carubv10022932m.g, Carubv10022963m.g, Carubv10022989m.g,
Carubv10022990m.g, Carubv10023074m.g, Carubv10023112m.g, Carubv10023132m.g, Carubv10023143m.g, Carubv10023155m.g, Carubv10023175m.g, Carubv10023192m.g, Carubv10023233m.g, Carubv10023244m.g, Carubv10023246m.g, Carubv10023265m.g, Carubv10023270m.g, Carubv10023277m.g, Carubv10023356m.g, Carubv10023357m.g, Carubv10023378m.g, Carubv10023419m.g, Carubv10023425m.g, Carubv10023432m.g, Carubv10023464m.g, Carubv10023525m.g, Carubv10023540m.g, Carubv10023596m.g, Carubv10023613m.g,
Carubv10023692m.g, Carubv10023700m.g, Carubv10023801m.g, Carubv10023820m.g, Carubv10023832m.g, Carubv10023865m.g, Carubv10023903m.g, Carubv10023917m.g, Carubv10023972m.g, Carubv10023980m.g, Carubv10023999m.g, Carubv10024002m.g, Carubv10024013m.g, Carubv10024034m.g, Carubv10024088m.g, Carubv10024094m.g, Carubv10024142m.g, Carubv10024168m.g, Carubv10024215m.g, Carubv10024259m.g, Carubv10024315m.g, Carubv10024347m.g, Carubv10024368m.g, Carubv10024393m.g, Carubv10024469m.g,
Carubv10024470m.g, Carubv10024497m.g, Carubv10024576m.g, Carubv10024603m.g, Carubv10024609m.g, Carubv10024652m.g, Carubv10024718m.g, Carubv10024802m.g, Carubv10024829m.g, Carubv10024831m.g, Carubv10024858m.g, Carubv10024860m.g, Carubv10024899m.g, Carubv10024926m.g, Carubv10024937m.g, Carubv10024983m.g, Carubv10025013m.g, Carubv10025090m.g, Carubv10025122m.g, Carubv10025162m.g, Carubv10025170m.g, Carubv10025176m.g, Carubv10025185m.g, Carubv10025197m.g, Carubv10025237m.g,
Carubv10025328m.g, Carubv10025337m.g, Carubv10025374m.g, Carubv10025476m.g, Carubv10025540m.g, Carubv10025580m.g, Carubv10025582m.g, Carubv10025585m.g, Carubv10025658m.g, Carubv10025664m.g, Carubv10025704m.g, Carubv10025758m.g, Carubv10025767m.g, Carubv10025797m.g, Carubv10025806m.g, Carubv10025828m.g, Carubv10025866m.g, Carubv10025890m.g, Carubv10025903m.g, Carubv10025963m.g, Carubv10026012m.g, Carubv10026043m.g, Carubv10026162m.g, Carubv10026200m.g, Carubv10026214m.g,
Carubv10026218m.g, Carubv10026274m.g, Carubv10026286m.g, Carubv10026329m.g, Carubv10026380m.g, Carubv10026381m.g, Carubv10026386m.g, Carubv10026401m.g, Carubv10026420m.g, Carubv10026430m.g, Carubv10026521m.g, Carubv10026553m.g, Carubv10026563m.g, Carubv10026573m.g, Carubv10026574m.g, Carubv10026584m.g, Carubv10026806m.g, Carubv10026810m.g, Carubv10026892m.g, Carubv10026910m.g, Carubv10026943m.g, Carubv10026972m.g, Carubv10027092m.g, Carubv10027109m.g, Carubv10027140m.g,
Carubv10027187m.g, Carubv10027196m.g, Carubv10027216m.g, Carubv10027218m.g, Carubv10027353m.g, Carubv10027371m.g, Carubv10027381m.g, Carubv10027416m.g, Carubv10027418m.g, Carubv10027431m.g, Carubv10027439m.g, Carubv10027507m.g, Carubv10027543m.g, Carubv10027544m.g, Carubv10027551m.g, Carubv10027600m.g, Carubv10027607m.g, Carubv10027616m.g, Carubv10027625m.g, Carubv10027676m.g, Carubv10027738m.g, Carubv10027779m.g, Carubv10027891m.g, Carubv10027943m.g, Carubv10027961m.g,
Carubv10027970m.g, Carubv10028037m.g, Carubv10028055m.g, Carubv10028056m.g, Carubv10028060m.g, Carubv10028210m.g, Carubv10028235m.g, Carubv10028309m.g, Carubv10028336m.g, Carubv10028351m.g, Carubv10028362m.g, Carubv10028579m.g, Carubv10028620m.g, Carubv10028635m.g
